Organism: Duganella fentianensis. Proteins placed by automatic annotation (unreviewed entries).

Sub-pathway: pyridoxine 5'-phosphate from D-erythrose 4-phosphate
Step 3 of 5: phosphoserine transaminase (EC 2.6.1.52). Genes: serC (GTP23_19835, A0A845I6U5)
  O-phospho-L-serine + 2-oxoglutarate = 3-phosphooxypyruvate + L-glutamate [RHEA:14329]
  4-(phosphooxy)-L-threonine + 2-oxoglutarate = (R)-3-hydroxy-2-oxo-4-phosphooxybutanoate + L-glutamate [RHEA:16573]
Step 4 of 5: 4-hydroxythreonine-4-phosphate dehydrogenase (EC 1.1.1.262). Genes: pdxA (GTP23_00525, A0A845HRM8)
  4-(phosphooxy)-L-threonine + NAD(+) = 3-amino-2-oxopropyl phosphate + CO2 + NADH [RHEA:32275]
Step 5 of 5: pyridoxine 5'-phosphate synthase (EC 2.6.99.2). Genes: pdxJ (GTP23_09905, A0A845I2P3)
  3-amino-2-oxopropyl phosphate + 1-deoxy-D-xylulose 5-phosphate = pyridoxine 5'-phosphate + phosphate + 2 H2O + H(+) [RHEA:15265]

Pathway: pyridoxine 5'-phosphate biosynthesis (cofactor biosynthesis) in Duganella fentianensis.
